One subsystem of Path2Models BMID000000141432, a genome-scale metabolic model of Cyanidioschyzon merolae strain 10D: 39 reactions and 26 genes.
The model assigns no subsystems; reactions are grouped by the KEGG pathway of their KEGG reaction, so a group may be only a fragment of its pathway. Arrows are two-way because the pipeline did not curate directions.

reaction | equation | compartment | EC | gene rule | PMID
2-(Nomega-L-arginino)succinate arginine-lyase (fumarate-forming) | L-argininium(1+) + fumarate(2-) <=> (N(omega)-L-arginino)succinate(1-) | intracellular | 4.3.2.1 | CYME_CMK232C [CMK232C] | -
L-Citrulline:L-aspartate ligase (AMP-forming) | H(+) + diphosphate(3-) + AMP + (N(omega)-L-arginino)succinate(1-) <=> L-citrulline zwitterion + ATP + L-aspartate(1-) | intracellular | 6.3.4.5 | CYME_CMT305C [CMT305C] | -
Carbamoyl-phosphate:L-ornithine carbamoyltransferase | H(+) + L-citrulline zwitterion + phosphate <=> L-ornithinium(1+) + carbamoyl phosphate(2-) | intracellular | 2.1.3.3 | CYME_CML214C [CML214C] | -
N2-Acetyl-L-ornithine amidohydrolase | H2O + N(2)-acetyl-L-ornithine zwitterion <=> L-ornithinium(1+) + acetate | intracellular | 3.5.1.14, 3.5.1.16 | CYME_CMA011C [CMA011C] or CYME_CMS424C [CMS424C] | -
N2-Acetyl-L-ornithine:L-glutamate N-acetyltransferase | L-ornithinium(1+) + N-acetyl-L-glutamate(2-) <=> N(2)-acetyl-L-ornithine zwitterion + L-glutamate | intracellular | 2.3.1.35 | CYME_CMS424C [CMS424C] or CYME_CMA011C [CMA011C] | -
N2-Acetyl-L-ornithine:2-oxoglutarate aminotransferase | 2-oxoglutarate + N(2)-acetyl-L-ornithine zwitterion <=> 2-acetamido-5-oxopentanoate + L-glutamate | intracellular | 2.6.1.11 | CYME_CMQ064C [CMQ064C] | -
N-acetyl-L-glutamate-5-semialdehyde:NADP+ 5-oxidoreductase (phosphrylating) | H(+) + N-acetyl-L-gamma-glutamyl phosphate(3-) + NADPH <=> 2-acetamido-5-oxopentanoate + NADP(+) + phosphate | intracellular | 1.2.1.38 | CYME_CMN048C [CMN048C] | -
L-Glutamate:NADP+ oxidoreductase (deaminating) | H2O + NADP(+) + L-glutamate <=> H(+) + NH4(+) + 2-oxoglutarate + NADPH | intracellular | 1.4.1.13, 1.4.1.2, 1.4.1.3, 1.4.1.4 | CYME_CML049C [CML049C] or CYME_CMM119C [CMM119C] | -
L-glutamate:NAD+ oxidoreductase (deaminating) | H2O + NAD(+) + L-glutamate <=> H(+) + NADH(2-) + NH4(+) + 2-oxoglutarate | intracellular | 1.4.1.2, 1.4.1.3, 1.4.1.4 | CYME_CML049C [CML049C] or CYME_CMM119C [CMM119C] | -
L-Ornithine:2-oxo-acid aminotransferase | L-ornithinium(1+) + 2-oxoglutarate <=> L-glutamic 5-semialdehyde zwitterion + L-glutamate | intracellular | 2.6.1.13 | CYME_CML323C [CML323C] | -
L-Glutamate 5-semialdehyde:NAD+ oxidoreductase | H2O + L-glutamic 5-semialdehyde zwitterion + NAD(+) <=> 2 H(+) + NADH(2-) + L-glutamate | intracellular | 1.5.1.12 | CYME_CMG200C [CMG200C] | -
L-Glutamate:ammonia ligase (ADP-forming) | H(+) + L-glutamine zwitterion + ADP + phosphate <=> NH4(+) + ATP + L-glutamate | intracellular | 6.3.1.2 | CYME_CMI233C [CMI233C] | -
(S)-1-pyrroline-5-carboxylate:NAD+ oxidoreductase | 2 H2O + (S)-1-pyrroline-5-carboxylate + NAD(+) <=> H(+) + NADH(2-) + L-glutamate | intracellular | 1.5.1.-, 1.5.1.12 | CYME_CMG200C [CMG200C] | -
(S)-1-pyrroline-5-carboxylate:NADP+ oxidoreductase | 2 H2O + (S)-1-pyrroline-5-carboxylate + NADP(+) <=> H(+) + NADPH + L-glutamate | intracellular | 1.5.1.12 | CYME_CMG200C [CMG200C] | -
acetyl-CoA:L-glutamate N-acetyltransferase | H(+) + CoA + N-acetyl-L-glutamate(2-) <=> acetyl-CoA(4-) + L-glutamate | intracellular | 2.1.4.1, 2.3.1.1 | CYME_CMB127C [CMB127C] or CYME_CMS424C [CMS424C] | -
L-erythro-4-hydroxyglutamate:2-oxoglutarate aminotransferase | 2-oxoglutarate + 4-hydroxy-L-glutamate(1-) <=> L-glutamate + D-4-hydroxy-2-oxoglutarate | intracellular | 2.6.1.1, 2.6.1.23 | CYME_CMC148C [CMC148C] | -
D-4-Hydroxy-2-oxoglutarate glyoxylate-lyase | pyruvate + glyoxylate <=> D-4-hydroxy-2-oxoglutarate | intracellular | 4.1.1.3, 4.1.2.14, 4.1.3.16 | CYME_CMP292C [CMP292C] | -
D-Aspartate:2-oxoglutarate aminotransferase | 4-hydroxy-L-glutamate(1-) + oxaloacetate <=> D-4-hydroxy-2-oxoglutarate + D-aspartate(1-) | intracellular | 2.6.1.21 | CYME_CMC148C [CMC148C] | -
ATP:L-glutamate 5-phosphotransferase | ATP + L-glutamate <=> L-gamma-glutamyl phosphate(2-) + ADP | intracellular | 2.7.2.11 | CYME_CMQ021C [CMQ021C] | -
L-glutamate-5-semialdehyde:NADP+ 5-oxidoreductase (phosphorylating) | H(+) + L-gamma-glutamyl phosphate(2-) + NADPH <=> L-glutamic 5-semialdehyde zwitterion + NADP(+) + phosphate | intracellular | 1.2.1.41 | CYME_CMQ024C [CMQ024C] | -
L-Proline:NADP+ 5-oxidoreductase | 2 H(+) + (S)-1-pyrroline-5-carboxylate + NADPH <=> L-proline + NADP(+) | intracellular | 1.5.1.2 | CYME_CMH137C [CMH137C] or CYME_CMI158C [CMI158C] | -
trans-4-Hydroxy-L-proline:NADP+ 5-oxidoreductase | H(+) + H(+) + NADPH + 1-pyrroline-3-hydroxy-5-carboxylate <=> NADP(+) + trans-4-hydroxy-L-proline zwitterion | intracellular | 1.5.1.12, 1.5.1.2 | CYME_CMH137C [CMH137C] or CYME_CMI158C [CMI158C] | -
trans-4-Hydroxy-L-proline:NAD+ 5-oxidoreductase | H(+) + H(+) + NADH(2-) + 1-pyrroline-3-hydroxy-5-carboxylate <=> NAD(+) + trans-4-hydroxy-L-proline zwitterion | intracellular | 1.5.1.12, 1.5.1.2 | CYME_CMH137C [CMH137C] or CYME_CMI158C [CMI158C] | -
trans-4-Hydroxy-L-proline:(acceptor) oxidoreductase | H(+) + FADH2 + 1-pyrroline-3-hydroxy-5-carboxylate <=> trans-4-hydroxy-L-proline zwitterion + FAD | intracellular | 1.5.-.-, 1.5.1.12, 1.5.99.8 | CYME_CMH137C [CMH137C] or CYME_CMI158C [CMI158C] | -
L-Proline:NAD+ 5-oxidoreductase | H(+) + H(+) + NADH(2-) + (S)-1-pyrroline-5-carboxylate <=> L-proline + NAD(+) | intracellular | 1.5.1.2, 1.5.99.8 | CYME_CMH137C [CMH137C] or CYME_CMI158C [CMI158C] | -
L-1-Pyrroline-3-hydroxy-5-carboxylate:NAD+ oxidoreductase | 2 H2O + NAD(+) + 1-pyrroline-3-hydroxy-5-carboxylate <=> H(+) + NADH(2-) + 4-hydroxy-L-glutamate(1-) | intracellular | 1.5.1.-, 1.5.1.12 | CYME_CMG200C [CMG200C] | -
L-1-Pyrroline-3-hydroxy-5-carboxylate:NADP+ oxidoreductase | 2 H2O + NADP(+) + 1-pyrroline-3-hydroxy-5-carboxylate <=> H(+) + 4-hydroxy-L-glutamate(1-) + NADPH | intracellular | 1.5.1.12 | CYME_CMG200C [CMG200C] | -
L-erythro-4-Hydroxyglutamate:NAD+ oxidoreductase | H2O + L-4-hydroxyglutamate semialdehyde + NAD(+) <=> 2 H(+) + NADH(2-) + 4-hydroxy-L-glutamate(1-) | intracellular | 1.5.1.12, 1.5.99.8 | CYME_CMG200C [CMG200C] | -
4-aminobutanal:NAD+ 1-oxidoreductase | H2O + 4-ammoniobutanal + NAD(+) <=> 2 H(+) + NADH(2-) + 4-aminobutanoate | intracellular | 1.2.1.-, 1.2.1.19, 1.2.1.3 | CYME_CMO345C [CMO345C] | -
4-Aminobutyraldehyde:NAD+ oxidoreductase | H2O + 4-ammoniobutanal + NADP(+) <=> 2 H(+) + 4-aminobutanoate + NADPH | intracellular | 1.2.1.3 | CYME_CMO345C [CMO345C] | -
N4-Acetylaminobutanal:NAD+ oxidoreductase | 2 H(+) + NADH(2-) + 4-acetamidobutanoate <=> 4-acetamidobutanal + H2O + NAD(+) | intracellular | 1.2.1.3 | CYME_CMO345C [CMO345C] | -
R00135 | H2O + a peptide <=> L-proline + a peptide | intracellular | 3.4.11.5 | CYME_CMS385C [CMS385C] | -
L-proline:(acceptor) oxidoreductase | H(+) + AH2 + (S)-1-pyrroline-5-carboxylate <=> L-proline + an oxidized electron acceptor | intracellular | 1.5.99.8 | CYME_CMH137C [CMH137C] or CYME_CMI158C [CMI158C] | -
L-Glutamine amidohydrolase | H2O + L-glutamine zwitterion <=> NH4(+) + L-glutamate | intracellular | 1.4.1.13, 1.4.7.1, 3.5.1.2, 3.5.1.38, 4.3.3.6, 6.3.5.4, 6.3.5.5 | CYME_CMI233C [CMI233C] | -
Agmatine iminohydrolase | H2O + agmatinium(2+) <=> N-carbamoylputrescinium(1+) + NH4(+) | intracellular | 3.5.3.12 | CYME_CML290C [CML290C] | -
L-ornithine carboxy-lyase (putrescine-forming) | H(+) + L-ornithinium(1+) <=> putrescine + CO(2) | intracellular | 4.1.1.17 | CYME_CMA052C [CMA052C] | -
S-adenosyl-L-methionine carboxy-lyase [(5-deoxy-5-adenosyl)(3-aminopropyl)methylsulfonium-forming] | H(+) + S-adenosyl-L-methionine <=> CO(2) + S-adenosylmethioninaminium | intracellular | 4.1.1.50 | CYME_CMO012C [CMO012C] | -
S-adenosylmethioninamine:putrescine 3-aminopropyltransferase | H(+) + spermidine(3+) + 5'-S-methyl-5'-thioadenosine <=> putrescine + S-adenosylmethioninaminium | intracellular | 2.5.1.16 | CYME_CMP329C [CMP329C] or CYME_CMR256C [CMR256C] | -
S-adenosylmethioninamine:spermidine 3-aminopropyltransferase | H(+) + 5'-S-methyl-5'-thioadenosine + spermine(4+) <=> spermidine(3+) + S-adenosylmethioninaminium | intracellular | 2.5.1.16, 2.5.1.22 | CYME_CMP329C [CMP329C] or CYME_CMR256C [CMR256C] | -

Genes: CYME_CMT305C, CYME_CMK232C, CYME_CML049C, CYME_CMM119C, CYME_CMI233C, CYME_CMG200C, CYME_CMP329C, CYME_CMR256C, CYME_CMO012C, CYME_CML214C, CYME_CMB127C, CYME_CMS424C, CYME_CMN048C, CYME_CMQ064C, CYME_CMA011C, CYME_CML323C, CYME_CMH137C, CYME_CMI158C, CYME_CMS385C, CYME_CMC148C, CYME_CMP292C, CYME_CML290C, CYME_CMA052C, CYME_CMQ021C, CYME_CMQ024C, CYME_CMO345C

Subsystem: Arginine and proline metabolism